A KEGG organism pathway
Organism: Pan troglodytes (chimpanzee) (Eukaryotes > Animals > Mammals > Primates)
The steps and any description are KEGG's general ones. This genome's genes are matched to them by orthology.

[Interactions and regulation (reference wiring, genes placed by orthology)]
- TGFB1/TGFB2/TGFB3 activates TGFBR1/TGFBR2.
- TGFBR1/TGFBR2 activates SMAD3.
- ADP activates STK11.
- STK11 activates PRKAA2 group (PRKAA2, PRKAA1, PRKAB1, PRKAB2, PRKAG3, PRKAG1, PRKAG2) and FOXO1/FOXO3/FOXO6 by phosphorylation.
- PRKAA2 group activates FOXO1/FOXO3/FOXO6 by phosphorylation.
- AMP activates STK11.
- SMAD4 activates SMAD3.
- MAPK8/MAPK10/MAPK9 activates FOXO1/FOXO3/FOXO6 by phosphorylation.
- STK4 activates FOXO1/FOXO3/FOXO6 by phosphorylation.
- NLK inhibits FOXO1/FOXO3/FOXO6 by phosphorylation.
- IGF1 activates IGF1R.
- IGF1R activates IRS1/IRS2/IRS4.
- IRS1/IRS2/IRS4 activates PIK3CA group (PIK3CA, PIK3CD, PIK3CB, PIK3R3, PIK3R1, PIK3R2).
- PIK3CA group activates Phosphatidylinositol-3,4,5-trisphosphate.
- Phosphatidylinositol-3,4,5-trisphosphate activates PDPK1/112205915 [PDPK1].
- PDPK1/112205915 [PDPK1] activates CHUK/IKBKB, AKT2/AKT1/AKT3 and SGK1/SGK2/SGK3 by phosphorylation.
- SGK1/SGK2/SGK3 inhibits FOXO1/FOXO3/FOXO6 by phosphorylation.
- AKT2/AKT1/AKT3 activates CHUK/IKBKB by phosphorylation.
- AKT2/AKT1/AKT3 inhibits FOXO1/FOXO3/FOXO6 by phosphorylation.
- CHUK/IKBKB inhibits FOXO1/FOXO3/FOXO6 by phosphorylation.
- CHUK/IKBKB inhibits PTEN.
- PTEN inhibits Phosphatidylinositol-3,4,5-trisphosphate by dephosphorylation.
- INS activates INSR.
- INSR activates IRS1/IRS2/IRS4.
- SETD7 inhibits FOXO1/FOXO3/FOXO6 by methylation.
- L-Glutamate activates GRM1.
- GRM1 binds HOMER2/HOMER1/HOMER3 and AGAP2.
- HOMER2/HOMER1/HOMER3 indirectly activates PIK3CA group.
- AGAP2 indirectly activates PIK3CA group.
- IL6 indirectly activates STAT3.
- STAT3 activates FOXO1/FOXO3/FOXO6.
- IL10 indirectly activates STAT3.
- CSNK1E activates FOXO1/FOXO3/FOXO6 by phosphorylation.
- MAPK14 group (MAPK14, MAPK13, MAPK12, MAPK11) activates FOXO1/FOXO3/FOXO6 by phosphorylation.
- CDK2 inhibits FOXO1/FOXO3/FOXO6 by phosphorylation.
- PRMT1 activates FOXO1/FOXO3/FOXO6 by methylation.
- USP7 inhibits FOXO1/FOXO3/FOXO6.
- FOXO1/FOXO3/FOXO6 induces expression of CCNB1/CCNB2/CCNB3, CCND1/CCND2, CCNG2, CDKN2B, CDKN2D, CDKN1A, CDKN1B, RBL2, PLK1 group (PLK1, PLK2, PLK3, PLK4), GADD45G/GADD45B/GADD45A, FASLG, BCL2L11, TNFSF10, BCL6, BNIP3, ATG12/112209231 [ATG12], GABARAPL2 group (GABARAPL2, GABARAP, GABARAPL1, 467760 [GABARAP]), CAT, SOD2, ATM, PCK1/PCK2, G6PC2/G6PC1/G6PC3, IL7R, KLF2, S1PR1/S1PR4, RAG1/RAG2 and FBXO25/FBXO32/100615916 [FBXO25_32].
- EGF activates EGFR.
- EGFR activates GRB2.
- GRB2 activates SOS1/SOS2.
- SOS1/SOS2 activates HRAS/KRAS/NRAS.
- HRAS/KRAS/NRAS activates BRAF/RAF1/ARAF.
- BRAF/RAF1/ARAF activates MAP2K1/MAP2K2 by phosphorylation.
- MAP2K1/MAP2K2 activates MAPK3/MAPK1 by phosphorylation.
- MAPK3/MAPK1 inhibits FOXO1/FOXO3/FOXO6 by phosphorylation.

[Genes]
- TGFB1 (456060): transforming growth factor beta-1 isoform X2 [K13375]
- TGFB2 (457742): transforming growth factor beta-2 isoform X1 [K13376]
- TGFB3 (453054): transforming growth factor beta-3 isoform X1 [K13377]
- TGFBR1 (472992): TGF-beta receptor type-1 isoform X2 [K04674; EC 2.7.11.30]
- TGFBR2 (460243): TGF-beta receptor type-2 isoform X2 [K04388; EC 2.7.11.30]
- SMAD4 (468537): mothers against decapentaplegic homolog 4 isoform X1 [K04501]
- SMAD3 (748161): mothers against decapentaplegic homolog 3 isoform X1 [K23605]
- STK11 (468641): serine/threonine-protein kinase STK11 isoform X1 [K07298; EC 2.7.11.1]
- PRKAA2 (741802): 5'-AMP-activated protein kinase catalytic subunit alpha-2 isoform X1 [K07198; EC 2.7.11.31]
- PRKAA1 (471564): 5'-AMP-activated protein kinase catalytic subunit alpha-1 isoform X1 [K07198; EC 2.7.11.31]
- PRKAB1 (452297): 5'-AMP-activated protein kinase subunit beta-1 [K07199]
- PRKAB2 (457245): 5'-AMP-activated protein kinase subunit beta-2 [K07199]
- PRKAG3 (470648): 5'-AMP-activated protein kinase subunit gamma-3 isoform X1 [K07200]
- PRKAG1 (451872): 5'-AMP-activated protein kinase subunit gamma-1 isoform X3 [K07200]
- PRKAG2 (463879): 5'-AMP-activated protein kinase subunit gamma-2 isoform X7 [K07200]
- NLK (739132): serine/threonine-protein kinase NLK isoform X1 [K04468; EC 2.7.11.24]
- SKP2 (471570): S-phase kinase-associated protein 2 isoform X4 [K03875]
- MDM2 (742141): E3 ubiquitin-protein ligase Mdm2 isoform X1 [K06643; EC 2.3.2.27]
- SETD7 (737682): histone-lysine N-methyltransferase SETD7 [K11431; EC 2.1.1.364]
- CREBBP (467891): CREB-binding protein isoform X4 [K04498; EC 2.3.1.48]
- EP300 (458862): histone acetyltransferase p300 [K04498; EC 2.3.1.48]
- SIRT1 (107966703): NAD-dependent protein deacetylase sirtuin-1 isoform X1 [K11411; EC 2.3.1.286]
- USP7 (453907): ubiquitin carboxyl-terminal hydrolase 7 isoform X2 [K11838; EC 3.4.19.12]
- SLC2A4 (468443): solute carrier family 2, facilitated glucose transporter member 4 [K07191]
- MAPK8 (450445): mitogen-activated protein kinase 8 isoform X1 [K04440; EC 2.7.11.24]
- MAPK10 (461358): mitogen-activated protein kinase 10 isoform X3 [K04440; EC 2.7.11.24]
- MAPK9 (462336): mitogen-activated protein kinase 9 isoform X1 [K04440; EC 2.7.11.24]
- STK4 (458275): serine/threonine-protein kinase 4 [K04411]
- IGF1 (741055): insulin-like growth factor I isoform X6 [K05459]
- IGF1R (453676): insulin-like growth factor 1 receptor isoform X1 [K05087; EC 2.7.10.1]
- INS (449570): insulin preproprotein [K04526]
- INSR (455649): insulin receptor isoform X1 [K04527; EC 2.7.10.1]
- IRS1 (459985): insulin receptor substrate 1 [K16172]
- IRS2 (452657): insulin receptor substrate 2 [K07187]
- IRS4 (473846): insulin receptor substrate 4 isoform X1 [K17446]
- PIK3CA (460858): phosphatidylinositol 4,5-bisphosphate 3-kinase catalytic subunit alpha isoform [K00922; EC 2.7.1.153]
- PIK3CD (457922): phosphatidylinositol 4,5-bisphosphate 3-kinase catalytic subunit delta isoform isoform X1 [K00922; EC 2.7.1.153]
- PIK3CB (471079): phosphatidylinositol 4,5-bisphosphate 3-kinase catalytic subunit beta isoform isoform X1 [K00922; EC 2.7.1.153]
- PIK3R3 (456565): phosphatidylinositol 3-kinase regulatory subunit gamma isoform X2 [K02649]
- PIK3R1 (461836): phosphatidylinositol 3-kinase regulatory subunit alpha isoform X2 [K02649]
- PIK3R2 (455855): phosphatidylinositol 3-kinase regulatory subunit beta [K02649]
- PDPK1 (467875): 3-phosphoinositide-dependent protein kinase 1 isoform X1 [K06276; EC 2.7.11.1]
- 112205915: LOW QUALITY PROTEIN: putative 3-phosphoinositide-dependent protein kinase 2 [K06276; EC 2.7.11.1]
- CHUK (450673): inhibitor of nuclear factor kappa-B kinase subunit alpha [K04467; EC 2.7.11.10]
- IKBKB (472749): inhibitor of nuclear factor kappa-B kinase subunit beta isoform X1 [K07209; EC 2.7.11.10]
- PTEN (466142): phosphatidylinositol 3,4,5-trisphosphate 3-phosphatase and dual-specificity protein phosphatase PTEN isoform X1 [K01110; EC 3.1.3.16, 3.1.3.48, 3.1.3.67]
- AKT2 (456035): RAC-beta serine/threonine-protein kinase isoform X4 [K04456; EC 2.7.11.1]
- AKT1 (740898): RAC-alpha serine/threonine-protein kinase isoform X1 [K04456; EC 2.7.11.1]
- AKT3 (100609583): RAC-gamma serine/threonine-protein kinase [K04456; EC 2.7.11.1]
- SGK1 (463011): serine/threonine-protein kinase Sgk1 [K13302; EC 2.7.11.1]
- SGK2 (740699): serine/threonine-protein kinase Sgk2 isoform X1 [K13303; EC 2.7.11.1]
- SGK3 (464217): serine/threonine-protein kinase Sgk3 isoform X1 [K13304; EC 2.7.11.1]
- FOXO1 (467352): forkhead box protein O1 [K07201]
- FOXO3 (462921): forkhead box protein O3 [K09408]
- FOXO6 (107976547): forkhead box protein O6 [K17847]
- GRM1 (463049): metabotropic glutamate receptor 1 precursor [K04603]
- HOMER2 (453597): homer protein homolog 2 isoform X1 [K15010]
- HOMER1 (471504): homer protein homolog 1 isoform X1 [K15010]
- HOMER3 (736171): homer protein homolog 3 isoform X2 [K15010]
- AGAP2 (452023): arf-GAP with GTPase, ANK repeat and PH domain-containing protein 2 [K17848]
- CSNK1E (458829): casein kinase I isoform X1 [K08960; EC 2.7.11.1]
- IL6 (463288): interleukin-6 isoform X1 [K05405]
- IL10 (469657): interleukin-10 precursor [K05443]
- STAT3 (454682): signal transducer and activator of transcription 3 isoform X8 [K04692]
- EGF (461435): pro-epidermal growth factor isoform X3 [K04357]
- EGFR (463415): epidermal growth factor receptor isoform X2 [K04361; EC 2.7.10.1]
- GRB2 (737245): growth factor receptor-bound protein 2 [K04364]
- SOS1 (459171): son of sevenless homolog 1 isoform X2 [K03099]
- SOS2 (452897): son of sevenless homolog 2 isoform X1 [K03099]
- HRAS (466302): GTPase HRas isoform X1 [K02833]
- KRAS (473387): GTPase KRas isoform X1 [K07827]
- NRAS (742713): GTPase NRas [K07828]
- BRAF (463781): serine/threonine-protein kinase B-raf isoform X2 [K04365; EC 2.7.11.1]
- RAF1 (460182): RAF proto-oncogene serine/threonine-protein kinase isoform X2 [K04366; EC 2.7.11.1]
- ARAF (100614256): serine/threonine-protein kinase A-Raf isoform X1 [K08845; EC 2.7.11.1]
- MAP2K1 (450188): dual specificity mitogen-activated protein kinase kinase 1 [K04368; EC 2.7.12.2]
- MAP2K2 (456390): dual specificity mitogen-activated protein kinase kinase 2 isoform X1 [K04369; EC 2.7.12.2]
- MAPK3 (454037): mitogen-activated protein kinase 3 isoform X1 [K04371; EC 2.7.11.24]
- MAPK1 (458680): mitogen-activated protein kinase 1 [K04371; EC 2.7.11.24]
- MAPK14 (450161): mitogen-activated protein kinase 14 [K04441; EC 2.7.11.24]
- MAPK13 (462644): mitogen-activated protein kinase 13 [K04441; EC 2.7.11.24]
- MAPK12 (747077): mitogen-activated protein kinase 12 isoform X1 [K04441; EC 2.7.11.24]
- MAPK11 (104003820): mitogen-activated protein kinase 11 [K04441; EC 2.7.11.24]
- CDK2 (467032): cyclin-dependent kinase 2 isoform X1 [K02206; EC 2.7.11.22]
- PRMT1 (456214): protein arginine N-methyltransferase 1 isoform X1 [K11434; EC 2.1.1.319]
- FOXG1 (467416): forkhead box protein G1 [K09385]
- CCNB1 (461835): G2/mitotic-specific cyclin-B1 [K05868]
- CCNB2 (453478): G2/mitotic-specific cyclin-B2 [K21770]
- CCNB3 (104002075): G2/mitotic-specific cyclin-B3 isoform X1 [K21771]
- CCND1 (747442): G1/S-specific cyclin-D1 [K04503]
- CCND2 (747123): G1/S-specific cyclin-D2 [K10151]
- CCNG2 (461229): cyclin-G2 [K10146]
- CDKN2B (473204): cyclin-dependent kinase 4 inhibitor B [K04685]
- CDKN2D (745942): cyclin-dependent kinase 4 inhibitor D [K06623]
- CDKN1A (104001067): cyclin-dependent kinase inhibitor 1 isoform X2 [K06625]
- CDKN1B (466947): cyclin-dependent kinase inhibitor 1B [K06624]
- RBL2 (467978): retinoblastoma-like protein 2 isoform X1 [K16332]
- PLK1 (453991): serine/threonine-protein kinase PLK1 [K06631; EC 2.7.11.21]
- PLK2 (461861): serine/threonine-protein kinase PLK2 [K08861; EC 2.7.11.21]
- PLK3 (456546): serine/threonine-protein kinase PLK3 isoform X1 [K08862; EC 2.7.11.21]
- PLK4 (461480): serine/threonine-protein kinase PLK4 isoform X1 [K08863; EC 2.7.11.21]
- GADD45G (464585): growth arrest and DNA damage-inducible protein GADD45 gamma [K04402]
- GADD45B (744311): growth arrest and DNA damage-inducible protein GADD45 beta [K04402]
- GADD45A (456929): growth arrest and DNA damage-inducible protein GADD45 alpha isoform X2 [K04402]
- FASLG (469584): tumor necrosis factor ligand superfamily member 6 [K04389]
- BCL2L11 (459487): bcl-2-like protein 11 isoform X9 [K16341]
- TNFSF10 (460852): tumor necrosis factor ligand superfamily member 10 [K04721]
- BCL6 (460926): B-cell lymphoma 6 protein [K15618]
- BNIP3 (450831): BCL2/adenovirus E1B 19 kDa protein-interacting protein 3 [K15464]
- ATG12 (462011): ubiquitin-like protein ATG12 [K08336]
- 112209231: LOW QUALITY PROTEIN: ubiquitin-like protein ATG12 [K08336]
- GABARAPL2 (454251): gamma-aminobutyric acid receptor-associated protein-like 2 [K08341]
- GABARAP (748888): gamma-aminobutyric acid receptor-associated protein [K08341]
- 467760: gamma-aminobutyric acid receptor-associated protein-like 3 [K08341]
- GABARAPL1 (737951): gamma-aminobutyric acid receptor-associated protein-like 1 isoform X2 [K08341]
- CAT (451116): catalase [K03781; EC 1.11.1.6]
- SOD2 (449634): superoxide dismutase [Mn], mitochondrial [K04564; EC 1.15.1.1]
- ATM (451530): serine-protein kinase ATM isoform X1 [K04728; EC 2.7.11.1]
- PCK1 (458362): phosphoenolpyruvate carboxykinase, cytosolic [GTP] isoform X2 [K01596; EC 4.1.1.32]
- PCK2 (452807): phosphoenolpyruvate carboxykinase [GTP], mitochondrial isoform X1 [K01596; EC 4.1.1.32]
- G6PC2 (741431): glucose-6-phosphatase 2 isoform X1 [K01084; EC 3.1.3.9]
- G6PC1 (454703): glucose-6-phosphatase isoform X1 [K01084; EC 3.1.3.9]
- G6PC3 (454720): glucose-6-phosphatase 3 isoform X2 [K01084; EC 3.1.3.9]
- IL7R (461922): interleukin-7 receptor subunit alpha [K05072]
- KLF2 (748298): Krueppel-like factor 2 [K17845]
- S1PR1 (457063): sphingosine 1-phosphate receptor 1 [K04288]
- S1PR4 (455581): sphingosine 1-phosphate receptor 4 [K04293]
- RAG1 (466489): V(D)J recombination-activating protein 1 isoform X2 [K10628; EC 2.3.2.27]
- RAG2 (466490): V(D)J recombination-activating protein 2 [K10988]
- FBXO25 (463956): F-box only protein 25 isoform X1 [K10305]
- FBXO32 (464371): F-box only protein 32 isoform X1 [K10305]
- 100615916: uncharacterized protein LOC100615916 [K10305]

Name of this pathway: FoxO signaling pathway - Pan troglodytes (chimpanzee)
KEGG pathway ptr04068
Class: Environmental Information Processing > Signal transduction

The forkhead box O (FOXO) family of transcription factors regulates the expression of genes in cellular physiological events including apoptosis, cell-cycle control, glucose metabolism, oxidative stress resistance, and longevity. A central regulatory mechanism of FOXO proteins is phosphorylation by the serine-threonine kinase Akt/protein kinase B (Akt/PKB), downstream of phosphatidylinositol 3-kinase (PI3K), in response to insulin or several growth factors. Phosphorylation at three conserved residues results in the export of FOXO proteins from the nucleus to the cytoplasm, thereby decreasing expression of FOXO target genes. In contrast, the stress-activated c-Jun N-terminal kinase (JNK) and the energy sensing AMP-activated protein kinase (AMPK), upon oxidative and nutrient stress stimuli phosphorylate and activate FoxOs. Aside from PKB, JNK and AMPK, FOXOs are regulated by multiple players through several post-translational modifications, including phosphorylation, but also acetylation, methylation and ubiquitylation.
